Ubiquinone biosynthesis in Aliidiomarina sanyensis

Class: Cofactor biosynthesis. Proteins placed by automatic annotation (unreviewed entries).

Member: chorismate lyase (EC 4.1.3.40). Genes: ubiC (CWE11_02475, A0A432WPC0)
  chorismate = 4-hydroxybenzoate + pyruvate [RHEA:16505]
Member: 4-hydroxybenzoate polyprenyltransferase (EC 2.5.1.39). Genes: ubiA (CWE11_02480, A0A432WPN9)
  all-trans-octaprenyl diphosphate + 4-hydroxybenzoate = 4-hydroxy-3-(all-trans-octaprenyl)benzoate + diphosphate [RHEA:27782]
Member: 2-methoxy-6-polyprenyl-1,4-benzoquinol methylase (EC 2.1.1.201); demethylmenaquinone methyltransferase (EC 2.1.1.163). Genes: ubiE (CWE11_05615, A0A432WK74)
  a 2-methoxy-6-(all-trans-polyprenyl)benzene-1,4-diol + S-adenosyl-L-methionine = a 5-methoxy-2-methyl-3-(all-trans-polyprenyl)benzene-1,4-diol + S-adenosyl-L-homocysteine + H(+) [RHEA:28286]
  a 2-demethylmenaquinol + S-adenosyl-L-methionine = a menaquinol + S-adenosyl-L-homocysteine + H(+) [RHEA:42640]
Member: 4-hydroxy-3-polyprenylbenzoate decarboxylase (EC 4.1.1.98). Genes: ubiD (CWE11_05540, A0A432WK34)
  a 4-hydroxy-3-(all-trans-polyprenyl)benzoate + H(+) = a 2-(all-trans-polyprenyl)phenol + CO2 [RHEA:41680]
Member: 3-demethylubiquinol 3-O-methyltransferase (EC 2.1.1.64); 2-polyprenyl-6-hydroxyphenol methylase (EC 2.1.1.222). Genes: ubiG (CWE11_11760, A0A432WAN0), ubiG (CWE11_01780, A0A432WS27)
  a 3-demethylubiquinol + S-adenosyl-L-methionine = a ubiquinol + S-adenosyl-L-homocysteine + H(+) [RHEA:44380]
  a 3-(all-trans-polyprenyl)benzene-1,2-diol + S-adenosyl-L-methionine = a 2-methoxy-6-(all-trans-polyprenyl)phenol + S-adenosyl-L-homocysteine + H(+) [RHEA:31411]
Other members. Genes: CWE11_10075 (A0A432WBG8), CWE11_10080 (A0A432WBQ2), CWE11_08515 (A0A432WEQ0), ubiB (CWE11_05605, A0A432WKA8), ubiK (CWE11_02885, A0A432WQ25), ubiU (CWE11_00790, A0A432WRJ8), ubiV (CWE11_00795, A0A432WRN9)
